Glycerol degradation via glycerol kinase pathway in Vibrio agarilyticus

Class: Polyol metabolism. Proteins placed by automatic annotation (unreviewed entries).

Sub-pathway: sn-glycerol 3-phosphate from glycerol
Step 1 of 1: glycerol kinase (EC 2.7.1.30). Genes: glpK (HGP28_09370, A0A7X8TR60)
  glycerol + ATP = sn-glycerol 3-phosphate + ADP + H(+) [RHEA:21644]
